# Cationic antimicrobial peptide (CAMP) resistance - Geobacillus subterraneus
KEGG pathway gsr01503
Organism: Geobacillus subterraneus (Prokaryotes > Bacteria > Bacilli > Geobacillus)
Projected from a reference pathway through KEGG orthologs, so not all of it need apply to this organism.
Class: Human Diseases > Drug resistance: antimicrobial

Cationic antimicrobial peptides (CAMPs) play an important role in host defense against microbial infection and are key components of the innate immune response. These are found among all classes of life ranging from prokaryotes to humans. In addition to the natural peptides, thousands of synthetic variants have been produced. CAMPs weaken the integrity of the bacterial inner and outer membranes and subsequently kill bacterial cells. On the other hand, bacteria have developed a number of mechanisms against CAMPs. These resistance mechanisms include decreased affinity to CAMPs by substitution of anionic cell surface constituents with cationic molecules; biosynthesis and crosslinking of cell envelope components; external trapping mechanisms that bind or neutralize the CAMPs by direct secretion of proteins, or the release of CAMPs binding molecules from the host cell surface; membrane efflux pumps; and production of peptidases.

Genes:
- GS3922_00335: N-acetylmuramoyl-L-alanine amidase [K01448; EC 3.5.1.28]
- GS3922_05350: cell wall hydrolase [K01448; EC 3.5.1.28]
- GS3922_14665: N-acetylmuramoyl-L-alanine amidase [K01448; EC 3.5.1.28]
- GS3922_14915: N-acetylmuramoyl-L-alanine amidase [K01448; EC 3.5.1.28]
- GS3922_16865: N-acetylmuramoyl-L-alanine amidase [K01448; EC 3.5.1.28]
- GS3922_00460: hypothetical protein [K04771; EC 3.4.21.107]
- GS3922_13975: peptidase S1 [K04771; EC 3.4.21.107]
